A KEGG organism pathway
Organism: Gemella morbillorum (Prokaryotes > Bacteria > Bacilli > Gemella)
The steps and any description are KEGG's general ones. This genome's genes are matched to them by orthology.

[Interactions and regulation (reference wiring, genes placed by orthology)]
- ptsI activates ptsH by phosphorylation.
- ptsH activates crr, sacX, mtlF/mtlA, the complex of manZ + manY + manX and the complex of srlE + NCTC11323_01510 [srlB] + srlA by phosphorylation.
- crr is linked to D-Glucose 6-phosphate (relation type not given).
- The complex of manZ + manY + manX is linked to D-Mannose 6-phosphate (relation type not given).
- crr is linked to Maltose 6'-phosphate/D-Glucose 6-phosphate (relation type not given).
- sacX is linked to Sucrose 6-phosphate (relation type not given).
- crr is linked to Arbutin 6-phosphate/Salicin 6-phosphate/6-Phospho-beta-D-glucosyl-(1,4)-D-glucose (relation type not given).
- crr is linked to N-Acetylmuramic acid 6-phosphate (relation type not given).
- crr is linked to alpha,alpha'-Trehalose 6-phosphate (relation type not given).
- The complex of srlE + NCTC11323_01510 [srlB] + srlA is linked to Sorbitol 6-phosphate (relation type not given).
- mtlF/mtlA is linked to D-Mannitol 1-phosphate (relation type not given).
- ptsH activates fruA by phosphorylation.
- D-Glucose is linked to crr (relation type not given).
- D-Mannose is linked to the complex of manZ + manY + manX (relation type not given).
- lacC is linked to beta-D-Fructose 1,6-bisphosphate (relation type not given).
- Maltose/D-Glucose is linked to crr (relation type not given).
- Sucrose is linked to sacX (relation type not given).
- Arbutin/Salicin/Cellobiose is linked to crr (relation type not given).
- alpha,alpha-Trehalose is linked to crr (relation type not given).
- N-Acetylmuramate is linked to crr (relation type not given).
- D-Sorbitol is linked to the complex of srlE + NCTC11323_01510 [srlB] + srlA (relation type not given).
- Mannitol is linked to mtlF/mtlA (relation type not given).

[Genes]
- ptsI (NCTC11323_00978): Phosphoenolpyruvate-protein phosphotransferase [K08483; EC 2.7.3.9]
- ptsH (NCTC11323_00979): Phosphocarrier protein HPr [K02784]
- crr (NCTC11323_00583): Glucose-specific phosphotransferase enzyme IIA component [K02777; EC 2.7.1.-]
- sacX (NCTC11323_00334): PTS system sac EIIBC component [K02810; EC 2.7.1.211]
- ptsG (NCTC11323_01252): EIICBA-Glc [K02750; EC 2.7.1.208, 2.7.1.-]
- mtlF (NCTC11323_01407): Mannitol-specific phosphotransferase enzyme IIA component [K02798; EC 2.7.1.197]
- mtlA (NCTC11323_01409): EIICB-Mtl [K02800; EC 2.7.1.197]
- manX (NCTC11323_01432): EIIAB-Man [K02794; EC 2.7.1.191]
- manY (NCTC11323_01431): PTS system mannose-specific EIIC component [K02795]
- manZ (NCTC11323_01430): PTS system mannose-specific EIID component [K02796]
- NCTC11323_01510: PTS system glucitol/sorbitol-specific transporter subunit IIA [K02781; EC 2.7.1.198]
- srlE (NCTC11323_01511): Glucitol/sorbitol-specific phosphotransferase enzyme IIB component [K02782; EC 2.7.1.198]
- srlA (NCTC11323_01512): PTS system glucitol/sorbitol-specific EIIC component [K02783]
- fruA (NCTC11323_00029): EIIABC-Fru [K02770; EC 2.7.1.202]
- lacC (NCTC11323_00028): Tagatose-6-phosphate kinase [K00882; EC 2.7.1.56]

This pathway is Phosphotransferase system (PTS) - Gemella morbillorum.
KEGG pathway gmo02060
Class: Environmental Information Processing > Membrane transport
